A KEGG organism pathway
Organism: Encephalitozoon cuniculi (Eukaryotes > Fungi > Fungi incertae sedis > Microsporidia)
Projected from a reference pathway through KEGG orthologs, so not all of it need apply to this organism.

## Genes
ECU03_0840: mRNA splicing protein SMD3 [K11088]
ECU11_0190: uncharacterized protein [K11644]
ECU05_1510: casein kinase 2 catalytic subunit CKA2 [K03097; EC 2.7.11.1]
ECU10_1200i: casein kinase II subunit beta [K03115]
ECU03_0330: uncharacterized protein [K00889; EC 2.7.1.68]

This pathway is Mitophagy - yeast - Encephalitozoon cuniculi.
KEGG pathway ecu04139
Class: Cellular Processes > Transport and catabolism

Mitophagy, which refers to the selective elimination of impaired or excessive mitochondria, is considered to be the main mechanism for mitochondria quality and quantity control. In yeast, oxidative stress or inhibition of TOR induces expression of Agt32, the indispensable mitochondrial outer membrane receptor. Direct phosphorylation of Atg32 by CK2 triggers mitophagy, and two mitogen-activated protein kinase (MAPK) signal transduction pathways are also important in this process. Atg11 is an adaptor protein for selective autophagy, and recruits the cargo to the phagophore assembly site (PAS), where the autophagosome is generated. Then Atg32-Atg8 interaction enhances the formation of the autophagosome surrounding the mitochondria, which finally fuses with vacuoles for degradation. Atg32-Atg11 interaction may also be regulated by Yme1-mediated processing of Atg32, as well as by mitochondrial fission machinery. Some factors have been suggested to positively or negatively regulate the mitophagy via different mechanisms, including Atg1, Atg33, Mss4, Fmc1, Mdm38, Mip1, and Ubp3-Bre5 deubiquitination complex.
